# Amino sugar and nucleotide sugar metabolism - Comamonas squillarum
KEGG pathway csqu00520
Organism: Comamonas squillarum (Prokaryotes > Bacteria > Betaproteobacteria > Comamonas)
Projected from a reference pathway through KEGG orthologs, so not all of it need apply to this organism.
Only part of this genome's gene assignments is listed here.
Class: Metabolism > Glycan biosynthesis and metabolism

## UDP-MurNAc biosynthesis, Fru-6P => UDP-MurNAc (module M00995, complete in this genome)
(1) D-Fructose 6-phosphate => D-Glucosamine 6-phosphate. L-Glutamine + D-Fructose 6-phosphate <=> L-Glutamate + D-Glucosamine 6-phosphate (R00768, EC 2.6.1.16). Catalysed by glutamine---fructose-6-phosphate transaminase (isomerizing): glmS (N4T19_19975).
(2) D-Glucosamine 6-phosphate <=> alpha-D-Glucosamine 1-phosphate. alpha-D-Glucosamine 1-phosphate <=> D-Glucosamine 6-phosphate (R02060, EC 5.4.2.10). Catalysed by phosphoglucosamine mutase: glmM (N4T19_06805), glmM (N4T19_17020).
(3) alpha-D-Glucosamine 1-phosphate => N-Acetyl-alpha-D-glucosamine 1-phosphate. Acetyl-CoA + alpha-D-Glucosamine 1-phosphate <=> CoA + N-Acetyl-alpha-D-glucosamine 1-phosphate (R05332, EC 2.3.1.157). Catalysed by bifunctional UDP-N-acetylglucosamine pyrophosphorylase / glucosamine-1-phosphate N-acetyltransferase: glmU (N4T19_19960).
(4) N-Acetyl-alpha-D-glucosamine 1-phosphate => UDP-N-acetyl-alpha-D-glucosamine. UTP + N-Acetyl-alpha-D-glucosamine 1-phosphate <=> Diphosphate + UDP-N-acetyl-alpha-D-glucosamine (R00416, EC 2.7.7.23). Catalysed by bifunctional UDP-N-acetylglucosamine pyrophosphorylase / glucosamine-1-phosphate N-acetyltransferase: glmU.
(5) UDP-N-acetyl-alpha-D-glucosamine => UDP-N-acetyl-3-(1-carboxyvinyl)-D-glucosamine. Reaction R00660.
(6) UDP-N-acetyl-3-(1-carboxyvinyl)-D-glucosamine => UDP-N-acetylmuramate. UDP-N-acetylmuramate + NAD+ <=> UDP-N-acetyl-3-(1-carboxyvinyl)-D-glucosamine + NADH + H+ (R03191, EC 1.3.1.98). Catalysed by UDP-N-acetylmuramate dehydrogenase: murB (N4T19_02765). Alternatively: UDP-N-acetylmuramate + NADP+ <=> UDP-N-acetyl-3-(1-carboxyvinyl)-D-glucosamine + NADPH + H+ (R03192, EC 1.3.1.98). Catalysed by UDP-N-acetylmuramate dehydrogenase: murB.

## Further reactions
  D-Glucose 1-phosphate <=> UDP-glucose. UTP + D-Glucose 1-phosphate <=> Diphosphate + UDP-glucose (R00289, EC 2.7.7.9). Catalysed by UTP--glucose-1-phosphate uridylyltransferase: galU (N4T19_08555).
  UDP-glucose <=> UDP-alpha-D-galactose (R00291, EC 5.1.3.2). Catalysed by UDP-glucose 4-epimerase: galE (N4T19_11855).
  UDP-N-acetyl-alpha-D-glucosamine <=> UDP-N-acetyl-D-mannosamine (R00420, EC 5.1.3.14). Catalysed by UDP-N-acetylglucosamine 2-epimerase (non-hydrolysing): wecB (N4T19_15970), wecB (N4T19_17010).
  Chitobiose => N-Acetyl-D-glucosamine. Chitobiose + H2O <=> 2 N-Acetyl-D-glucosamine (R00022, EC 3.2.1.52). Catalysed by beta-N-acetylhexosaminidase: nagZ (N4T19_21725).
  alpha-D-Glucose 6-phosphate <=> beta-D-Fructose 6-phosphate (R02740, EC 5.3.1.9). Catalysed by glucose-6-phosphate isomerase: pgi (N4T19_20605).
  alpha-D-Glucose 6-phosphate <=> D-Fructose 6-phosphate (R13199, EC 5.3.1.9). Catalysed by glucose-6-phosphate isomerase: pgi.
  D-Glucose 1-phosphate => dTDP-glucose. dTTP + D-Glucose 1-phosphate <=> Diphosphate + dTDP-glucose (R02328, EC 2.7.7.24). Catalysed by glucose-1-phosphate thymidylyltransferase: rfbA (N4T19_13080).

## Modules complete in this genome
  UDP-GlcNAc biosynthesis, prokaryotes, Fru-6P => UDP-GlcNAc (M00909)
  UDP-MurNAc biosynthesis, Fru-6P => UDP-MurNAc (M00995)
